One subsystem of EMBL GEMs Actibacterium mucosum KCTC 23349, a genome-scale metabolic model of Actibacterium mucosum KCTC 23349: 114 reactions and 14 genes.
The model file names no subsystems; reactions are grouped by the subsystem or pathway that their identifiers have in BiGG, VMH, KEGG or MetaCyc, so a group may be only a fragment of its pathway.

1. Acyl-(acyl carrier protein):phosphate acyltransferase (C12:0)
   Dodecanoyl-ACP (n-C12:0ACP) + H+ + Phosphate → Acyl carrier protein + Dodecanoly-phosphate (n-C12:0)  (cytosol)
   Genes: WP_051587994.1 or (WP_035256725.1 and WP_051587994.1)

2. Acyl-phosphate:glycerol-3-phosphate acyltransferase (C12:0)
   Dodecanoly-phosphate (n-C12:0) + Glycerol 3-phosphate → 1-dodecanoyl-sn-glycerol 3-phosphate + H+ + Phosphate  (cytosol)
   Genes: WP_035258358.1

3. 1-tetradecanoyl-sn-glycerol 3-phosphate O-acyltransferase (n-C12:0), EC 2.3.1.51
   1-dodecanoyl-sn-glycerol 3-phosphate + Dodecanoyl-ACP (n-C12:0ACP) → Acyl carrier protein + 1,2-didodecanoyl-sn-glycerol 3-phosphate  (cytosol)
   Genes: WP_035261983.1

4. CDP-diacylglycerol synthetase (n-C12:0), EC 2.7.7.41
   CTP + H+ + 1,2-didodecanoyl-sn-glycerol 3-phosphate → CDP-1,2-didodecanoylglycerol + Diphosphate  (cytosol)
   Genes: WP_035257287.1 or WP_035261980.1

5. Phosphatidylglycerol synthase (n-C12:0), EC 2.7.8.5
   CDP-1,2-didodecanoylglycerol + Glycerol 3-phosphate → CMP + H+ + Phosphatidylglycerophosphate (didodecanoyl, n-C12:0)  (cytosol)
   Genes: WP_035262679.1

6. Phosphatidylglycerol phosphate phosphatase (n-C14:0), EC 3.1.3.27
   H2O + Phosphatidylglycerophosphate (didodecanoyl, n-C12:0) → Phosphatidylglycerol (didodecanoyl, n-C12:0) + Phosphate  (cytosol)
   Genes: WP_035257076.1

7. Phosphatidylserine syntase (n-C12:0), EC 2.7.8.8
   CDP-1,2-didodecanoylglycerol + L-Serine → CMP + H+ + Phosphatidylserine (didodecanoyl, n-C12:0)  (cytosol)
   Genes: WP_035258979.1

8. Phosphatidylserine decarboxylase (n-C12:0), EC 4.1.1.65
   H+ + Phosphatidylserine (didodecanoyl, n-C12:0) → CO2 + Phosphatidylethanolamine (didodecanoyl, n-C12:0)  (cytosol)

9. Acyl-(acyl carrier protein):phosphate acyltransferase (C14:0)
   H+ + Myristoyl-ACP (n-C14:0ACP) + Phosphate → Acyl carrier protein + Tetradecanoyl-phosphate (n-C14:0)  (cytosol)
   Genes: WP_051587994.1 or (WP_035256725.1 and WP_051587994.1)

10. Acyl-phosphate:glycerol-3-phosphate acyltransferase (C14:0)
   Glycerol 3-phosphate + Tetradecanoyl-phosphate (n-C14:0) → 1-tetradecanoyl-sn-glycerol 3-phosphate + H+ + Phosphate  (cytosol)
   Genes: WP_035258358.1

11. 1-tetradecanoyl-sn-glycerol 3-phosphate O-acyltransferase (n-C14:0), EC 2.3.1.51
   1-tetradecanoyl-sn-glycerol 3-phosphate + Myristoyl-ACP (n-C14:0ACP) → Acyl carrier protein + 1,2-ditetradecanoyl-sn-glycerol 3-phosphate  (cytosol)
   Genes: WP_035261983.1

12. CDP-diacylglycerol synthetase (n-C14:0), EC 2.7.7.41
   CTP + H+ + 1,2-ditetradecanoyl-sn-glycerol 3-phosphate → CDP-1,2-ditetradecanoylglycerol + Diphosphate  (cytosol)
   Genes: WP_035257287.1 or WP_035261980.1

13. Phosphatidylglycerol synthase (n-C14:0)
   CDP-1,2-ditetradecanoylglycerol + Glycerol 3-phosphate → CMP + H+ + Phosphatidylglycerophosphate (ditetradecanoyl, n-C14:0)  (cytosol)
   Genes: WP_035262679.1

14. Phosphatidylglycerol phosphate phosphatase (n-C14:0)
   H2O + Phosphatidylglycerophosphate (ditetradecanoyl, n-C14:0) → Phosphatidylglycerol (ditetradecanoyl, n-C14:0) + Phosphate  (cytosol)
   Genes: WP_035257076.1

15. Phosphatidylserine syntase (n-C14:0)
   CDP-1,2-ditetradecanoylglycerol + L-Serine → CMP + H+ + Phosphatidylserine (ditetradecanoyl, n-C14:0)  (cytosol)

16. Phosphatidylserine decarboxylase (n-C14:0)
   H+ + Phosphatidylserine (ditetradecanoyl, n-C14:0) → CO2 + Phosphatidylethanolamine (ditetradecanoyl, n-C14:0)  (cytosol)

17. Acyl-(acyl carrier protein):phosphate acyltransferase (C14:1)
   H+ + Phosphate + Cis-tetradec-7-enoyl-[acyl-carrier protein] (n-C14:1) → Acyl carrier protein + Tetradecanoyl-phosphate (n-C14:1)  (cytosol)
   Genes: WP_051587994.1 or (WP_035256725.1 and WP_051587994.1)

18. Acyl-phosphate:glycerol-3-phosphate acyltransferase (C14:1)
   Glycerol 3-phosphate + Tetradecanoyl-phosphate (n-C14:1) → 1-tetradec-7-enoyl-sn-glycerol 3-phosphate + H+ + Phosphate  (cytosol)
   Genes: WP_035258358.1

19. 1-tetradec-7-enoyl-sn-glycerol 3-phosphate O-acyltransferase (n-C14:1), EC 2.3.1.51
   1-tetradec-7-enoyl-sn-glycerol 3-phosphate + Cis-tetradec-7-enoyl-[acyl-carrier protein] (n-C14:1) → Acyl carrier protein + 1,2-ditetradec-7-enoyl-sn-glycerol 3-phosphate  (cytosol)
   Genes: WP_035261983.1

20. CDP-diacylglycerol synthetase (n-C14:1), EC 2.7.7.41
   CTP + H+ + 1,2-ditetradec-7-enoyl-sn-glycerol 3-phosphate → CDP-1,2-ditetradec-7-enoylglycerol + Diphosphate  (cytosol)
   Genes: WP_035257287.1 or WP_035261980.1

21. Phosphatidylglycerol synthase (n-C14:1)
   CDP-1,2-ditetradec-7-enoylglycerol + Glycerol 3-phosphate → CMP + H+ + Phosphatidylglycerophosphate (ditetradec-7-enoyl, n-C14:1)  (cytosol)
   Genes: WP_035262679.1

22. Phosphatidylglycerol phosphate phosphatase (n-C14:1)
   H2O + Phosphatidylglycerophosphate (ditetradec-7-enoyl, n-C14:1) → Phosphatidylglycerol (ditetradec-7-enoyl, n-C14:1) + Phosphate  (cytosol)
   Genes: WP_035257076.1

23. Phosphatidylserine syntase (n-C14:1)
   CDP-1,2-ditetradec-7-enoylglycerol + L-Serine → CMP + H+ + Phosphatidylserine (ditetradec-7-enoyl, n-C14:1)  (cytosol)

24. Phosphatidylserine decarboxylase (n-C14:1)
   H+ + Phosphatidylserine (ditetradec-7-enoyl, n-C14:1) → CO2 + Phosphatidylethanolamine (ditetradec-7-enoyl, n-C14:1)  (cytosol)

25. Acyl-(acyl carrier protein):phosphate acyltransferase (C16:0)
   H+ + Palmitoyl-ACP (n-C16:0ACP) + Phosphate → Acyl carrier protein + Hexadecanoyl-phosphate (n-C16:0)  (cytosol)
   Genes: WP_051587994.1 or (WP_035256725.1 and WP_051587994.1)

26. Acyl-phosphate:glycerol-3-phosphate acyltransferase (C16:0)
   Glycerol 3-phosphate + Hexadecanoyl-phosphate (n-C16:0) → 1-hexadecanoyl-sn-glycerol 3-phosphate + H+ + Phosphate  (cytosol)
   Genes: WP_035258358.1

27. 1-hexadecanoyl-sn-glycerol 3-phosphate O-acyltransferase (n-C16:0), EC 2.3.1.51
   1-hexadecanoyl-sn-glycerol 3-phosphate + Palmitoyl-ACP (n-C16:0ACP) → Acyl carrier protein + 1,2-dihexadecanoyl-sn-glycerol 3-phosphate  (cytosol)
   Genes: WP_035261983.1

28. CDP-diacylglycerol synthetase (n-C16:0), EC 2.7.7.41
   CTP + H+ + 1,2-dihexadecanoyl-sn-glycerol 3-phosphate → CDP-1,2-dihexadecanoylglycerol + Diphosphate  (cytosol)
   Genes: WP_035257287.1 or WP_035261980.1

29. Phosphatidylglycerol synthase (n-C16:0), EC 2.7.8.5
   CDP-1,2-dihexadecanoylglycerol + Glycerol 3-phosphate → CMP + H+ + Phosphatidylglycerophosphate (dihexadecanoyl, n-C16:0)  (cytosol)
   Genes: WP_035262679.1

30. Phosphatidylglycerol phosphate phosphatase (n-C16:0), EC 3.1.3.27
   H2O + Phosphatidylglycerophosphate (dihexadecanoyl, n-C16:0) → Phosphatidylglycerol (dihexadecanoyl, n-C16:0) + Phosphate  (cytosol)
   Genes: WP_035257076.1

31. Phosphatidylserine syntase (n-C16:0), EC 2.7.8.8
   CDP-1,2-dihexadecanoylglycerol + L-Serine → CMP + H+ + Phosphatidylserine (dihexadecanoyl, n-C16:0)  (cytosol)
   Genes: WP_035258979.1

32. Phosphatidylserine decarboxylase (n-C16:0), EC 4.1.1.65
   H+ + Phosphatidylserine (dihexadecanoyl, n-C16:0) → CO2 + Phosphatidylethanolamine (dihexadecanoyl, n-C16:0)  (cytosol)

33. Acyl-(acyl carrier protein):phosphate acyltransferase (C16:1)
   H+ + Cis-hexadec-9-enoyl-[acyl-carrier protein] (n-C16:1) + Phosphate → Acyl carrier protein + Hexadecanoyl-phosphate (n-C16:1)  (cytosol)
   Genes: WP_051587994.1 or (WP_035256725.1 and WP_051587994.1)

34. Acyl-phosphate:glycerol-3-phosphate acyltransferase (C16:1)
   Glycerol 3-phosphate + Hexadecanoyl-phosphate (n-C16:1) → 1-hexadec-9-enoyl-sn-glycerol 3-phosphate + H+ + Phosphate  (cytosol)
   Genes: WP_035258358.1

35. 1-hexadec-7-enoyl-sn-glycerol 3-phosphate O-acyltransferase (n-C16:1), EC 2.3.1.51
   1-hexadec-9-enoyl-sn-glycerol 3-phosphate + Cis-hexadec-9-enoyl-[acyl-carrier protein] (n-C16:1) → Acyl carrier protein + 1,2-dihexadec-9-enoyl-sn-glycerol 3-phosphate  (cytosol)
   Genes: WP_035261983.1

36. CDP-diacylglycerol synthetase (n-C16:1), EC 2.7.7.41
   CTP + H+ + 1,2-dihexadec-9-enoyl-sn-glycerol 3-phosphate → CDP-1,2-dihexadec-9-enoylglycerol + Diphosphate  (cytosol)
   Genes: WP_035257287.1 or WP_035261980.1

37. Phosphatidylglycerol synthase (n-C16:1), EC 2.7.8.5
   CDP-1,2-dihexadec-9-enoylglycerol + Glycerol 3-phosphate → CMP + H+ + Phosphatidylglycerophosphate (dihexadec-9-enoyl, n-C16:1)  (cytosol)
   Genes: WP_035262679.1

38. Phosphatidylglycerol phosphate phosphatase (n-C16:1), EC 3.1.3.27
   H2O + Phosphatidylglycerophosphate (dihexadec-9-enoyl, n-C16:1) → Phosphatidylglycerol (dihexadec-9-enoyl, n-C16:1) + Phosphate  (cytosol)
   Genes: WP_035257076.1

39. Phosphatidylserine syntase (n-C16:1), EC 2.7.8.8
   CDP-1,2-dihexadec-9-enoylglycerol + L-Serine → CMP + H+ + Phosphatidylserine (dihexadec-9-enoyl, n-C16:1)  (cytosol)
   Genes: WP_035258979.1

40. Phosphatidylserine decarboxylase (n-C16:1), EC 4.1.1.65
   H+ + Phosphatidylserine (dihexadec-9-enoyl, n-C16:1) → CO2 + Phosphatidylethanolamine (dihexadec-9enoyl, n-C16:1)  (cytosol)

41. Acyl-(acyl carrier protein):phosphate acyltransferase (C18:0)
   H+ + Octadecanoyl-ACP (n-C18:0ACP) + Phosphate → Acyl carrier protein + Octadecanoyl-phosphate (n-C18:0)  (cytosol)
   Genes: WP_051587994.1 or (WP_035256725.1 and WP_051587994.1)

42. Acyl-phosphate:glycerol-3-phosphate acyltransferase (C18:0)
   Glycerol 3-phosphate + Octadecanoyl-phosphate (n-C18:0) → 1-octadecanoyl-sn-glycerol 3-phosphate + H+ + Phosphate  (cytosol)
   Genes: WP_035258358.1

43. 1-octadecanoyl-sn-glycerol 3-phosphate O-acyltransferase (n-C18:0), EC 2.3.1.51
   1-octadecanoyl-sn-glycerol 3-phosphate + Octadecanoyl-ACP (n-C18:0ACP) → Acyl carrier protein + 1,2-dioctadecanoyl-sn-glycerol 3-phosphate  (cytosol)
   Genes: WP_035261983.1

44. CDP-diacylglycerol synthetase (n-C18:0), EC 2.7.7.41
   CTP + H+ + 1,2-dioctadecanoyl-sn-glycerol 3-phosphate → CDP-1,2-dioctadecanoylglycerol + Diphosphate  (cytosol)
   Genes: WP_035257287.1 or WP_035261980.1

45. Phosphatidylglycerol synthase (n-C18:0), EC 2.7.8.5
   CDP-1,2-dioctadecanoylglycerol + Glycerol 3-phosphate → CMP + H+ + Phosphatidylglycerophosphate (dioctadecanoyl, n-C18:0)  (cytosol)
   Genes: WP_035262679.1

46. Phosphatidylglycerol phosphate phosphatase (n-C18:0), EC 3.1.3.27
   H2O + Phosphatidylglycerophosphate (dioctadecanoyl, n-C18:0) → Phosphatidylglycerol (dioctadecanoyl, n-C18:0) + Phosphate  (cytosol)
   Genes: WP_035257076.1

47. Phosphatidylserine syntase (n-C18:0), EC 2.7.8.8
   CDP-1,2-dioctadecanoylglycerol + L-Serine → CMP + H+ + Phosphatidylserine (dioctadecanoyl, n-C18:0)  (cytosol)
   Genes: WP_035258979.1

48. Phosphatidylserine decarboxylase (n-C18:0), EC 4.1.1.65
   H+ + Phosphatidylserine (dioctadecanoyl, n-C18:0) → CO2 + Phosphatidylethanolamine (dioctadecanoyl, n-C18:0)  (cytosol)

49. Acyl-(acyl carrier protein):phosphate acyltransferase (C18:1)
   H+ + Cis-octadec-11-enoyl-[acyl-carrier protein] (n-C18:1) + Phosphate → Acyl carrier protein + Octadecanoyl-phosphate (n-C18:1)  (cytosol)
   Genes: WP_051587994.1 or (WP_035256725.1 and WP_051587994.1)

50. Acyl-phosphate:glycerol-3-phosphate acyltransferase (C18:1)
   Glycerol 3-phosphate + Octadecanoyl-phosphate (n-C18:1) → 1-octadec-11-enoyl-sn-glycerol 3-phosphate + H+ + Phosphate  (cytosol)
   Genes: WP_035258358.1

51. 1-octadec-7-enoyl-sn-glycerol 3-phosphate O-acyltransferase (n-C18:1), EC 2.3.1.51
   1-octadec-11-enoyl-sn-glycerol 3-phosphate + Cis-octadec-11-enoyl-[acyl-carrier protein] (n-C18:1) → Acyl carrier protein + 1,2-dioctadec-11-enoyl-sn-glycerol 3-phosphate  (cytosol)
   Genes: WP_035261983.1

52. CDP-diacylglycerol synthetase (n-C18:1), EC 2.7.7.41
   CTP + H+ + 1,2-dioctadec-11-enoyl-sn-glycerol 3-phosphate → CDP-1,2-dioctadec-11-enoylglycerol + Diphosphate  (cytosol)
   Genes: WP_035257287.1 or WP_035261980.1

53. Phosphatidylglycerol synthase (n-C18:1), EC 2.7.8.5
   CDP-1,2-dioctadec-11-enoylglycerol + Glycerol 3-phosphate → CMP + H+ + Phosphatidylglycerophosphate (dioctadec-11-enoyl, n-C18:1)  (cytosol)
   Genes: WP_035262679.1

54. Phosphatidylglycerol phosphate phosphatase (n-C18:1), EC 3.1.3.27
   H2O + Phosphatidylglycerophosphate (dioctadec-11-enoyl, n-C18:1) → Phosphatidylglycerol (dioctadec-11-enoyl, n-C18:1) + Phosphate  (cytosol)
   Genes: WP_035257076.1

55. Phosphatidylserine syntase (n-C18:1), EC 2.7.8.8
   CDP-1,2-dioctadec-11-enoylglycerol + L-Serine → CMP + H+ + Phosphatidylserine (dioctadec-11-enoyl, n-C18:1)  (cytosol)
   Genes: WP_035258979.1

56. Phosphatidylserine decarboxylase (n-C18:1), EC 4.1.1.65
   H+ + Phosphatidylserine (dioctadec-11-enoyl, n-C18:1) → CO2 + Phosphatidylethanolamine (dioctadec-11-enoyl, n-C18:1)  (cytosol)

57. Glycerophosphodiester phosphodiesterase (Glycerophosphocholine), EC 3.1.4.46
   Sn-Glycero-3-phosphocholine + H2O → Choline + Glycerol 3-phosphate + H+  (cytosol)
   Genes: WP_035258547.1

58. Glycerol-3-phosphate dehydrogenase (NAD), EC 1.1.1.94
   Glycerol 3-phosphate + NAD+ ⇌ Dihydroxyacetone phosphate + H+ + NADH  (cytosol)
   Genes: WP_051588332.1 or WP_081805347.1

59. Glycerol-3-phosphate dehydrogenase (NADP), EC 1.1.1.94
   Dihydroxyacetone phosphate + H+ + NADPH → Glycerol 3-phosphate + NADP+  (cytosol)
   Genes: WP_081805347.1

60. Glycerophosphodiester phosphodiesterase (Glycerophosphoserine), EC 3.1.4.46
   Glycerophosphoserine + H2O → Glycerol 3-phosphate + H+ + L-Serine  (cytosol)
   Genes: WP_035258547.1

61. Glycerophosphodiester phosphodiesterase (Glycerophosphoglycerol), EC 3.1.4.46
   Glycerophosphoglycerol + H2O → Glycerol + Glycerol 3-phosphate + H+  (cytosol)
   Genes: WP_035258547.1

62. Glycerophosphodiester phosphodiesterase (Glycerophosphoinositol), EC 3.1.4.44
   Sn-Glycero-3-phospho-1-inositol + H2O → Glycerol 3-phosphate + H+ + Myo-Inositol  (cytosol)
   Genes: WP_035258547.1

63. Lysophospholipase L2 (2-acylglycerophosphoethanolamine, n-C16:0), EC 3.1.1.5
   2-Acyl-sn-glycero-3-phosphoethanolamine (n-C16:0) + H2O → Sn-Glycero-3-phosphoethanolamine + H+ + Hexadecanoate (n-C16:0)  (cytosol)
   Genes: WP_035258965.1

64. Glycerophosphodiester phosphodiesterase (Glycerophosphoethanolamine), EC 3.1.4.46
   Sn-Glycero-3-phosphoethanolamine + H2O → Ethanolamine + Glycerol 3-phosphate + H+  (cytosol)
   Genes: WP_035258547.1

65. Lysophospholipase L2 (2-acylglycerophosphoethanolamine, n-C18:0), EC 3.1.1.5
   2-Acyl-sn-glycero-3-phosphoethanolamine (n-C18:0) + H2O → Sn-Glycero-3-phosphoethanolamine + H+ + Octadecanoate (n-C18:0)  (cytosol)
   Genes: WP_035258965.1

66. Phosphatidylglycerol phosphate phosphatase (periplasm, n-C14:0), EC 3.1.3.27
   H2O + Phosphatidylglycerophosphate (didodecanoyl, n-C12:0) → Phosphatidylglycerol (didodecanoyl, n-C12:0) + Phosphate  (periplasm)
   Genes: WP_035257076.1

67. Phospholipase A2 (phosphatidylglycerol, n-C12:0) (periplasm)
   H2O + Phosphatidylglycerol (didodecanoyl, n-C12:0) → 1-Acyl-sn-glycero-3-phosphoglycerol (n-C12:0) + Dodecanoate (n-C12:0) + H+  (periplasm)

68. Lysophospholipase L1 (2-acylglycerophosphoglycerol, n-C12:0) (periplasm)
   1-Acyl-sn-glycero-3-phosphoglycerol (n-C12:0) + H2O → Dodecanoate (n-C12:0) + Glycerophosphoglycerol + H+  (periplasm)
   Genes: WP_035260587.1

69. Phosphatidylglycerol phosphate phosphatase (periplasm, n-C14:0)
   H2O + Phosphatidylglycerophosphate (ditetradecanoyl, n-C14:0) → Phosphatidylglycerol (ditetradecanoyl, n-C14:0) + Phosphate  (periplasm)
   Genes: WP_035257076.1

70. Phospholipase A2 (phosphatidylglycerol, n-C14:0) (periplasm)
   H2O + Phosphatidylglycerol (ditetradecanoyl, n-C14:0) → 1-Acyl-sn-glycero-3-phosphoglycerol (n-C14:0) + H+ + Tetradecanoate (n-C14:0)  (periplasm)

71. Lysophospholipase L1 (2-acylglycerophosphoglycerol, n-C14:0) (periplasm)
   1-Acyl-sn-glycero-3-phosphoglycerol (n-C14:0) + H2O → Glycerophosphoglycerol + H+ + Tetradecanoate (n-C14:0)  (periplasm)
   Genes: WP_035260587.1

72. Phosphatidylglycerol phosphate phosphatase (periplasm, n-C14:1)
   H2O + Phosphatidylglycerophosphate (ditetradec-7-enoyl, n-C14:1) → Phosphatidylglycerol (ditetradec-7-enoyl, n-C14:1) + Phosphate  (periplasm)
   Genes: WP_035257076.1

73. Phospholipase A2 (phosphatidylglycerol, n-C14:1) (periplasm)
   H2O + Phosphatidylglycerol (ditetradec-7-enoyl, n-C14:1) → 1-Acyl-sn-glycero-3-phosphoglycerol (n-C14:1) + H+ + Tetradecenoate (n-C14:1)  (periplasm)

74. Lysophospholipase L1 (2-acylglycerophosphoglycerol, n-C14:1) (periplasm)
   1-Acyl-sn-glycero-3-phosphoglycerol (n-C14:1) + H2O → Glycerophosphoglycerol + H+ + Tetradecenoate (n-C14:1)  (periplasm)
   Genes: WP_035260587.1

75. Phosphatidylglycerol phosphate phosphatase (periplasm, n-C16:0), EC 3.1.3.27
   H2O + Phosphatidylglycerophosphate (dihexadecanoyl, n-C16:0) → Phosphatidylglycerol (dihexadecanoyl, n-C16:0) + Phosphate  (periplasm)
   Genes: WP_035257076.1

76. Phospholipase A2 (phosphatidylglycerol, n-C16:0) (periplasm)
   H2O + Phosphatidylglycerol (dihexadecanoyl, n-C16:0) → 1-Acyl-sn-glycero-3-phosphoglycerol (n-C16:0) + H+ + Hexadecanoate (n-C16:0)  (periplasm)

77. Lysophospholipase L1 (2-acylglycerophosphoglycerol, n-C16:0) (periplasm)
   1-Acyl-sn-glycero-3-phosphoglycerol (n-C16:0) + H2O → Glycerophosphoglycerol + H+ + Hexadecanoate (n-C16:0)  (periplasm)
   Genes: WP_035260587.1

78. Phosphatidylglycerol phosphate phosphatase (periplasm, n-C16:1), EC 3.1.3.27
   H2O + Phosphatidylglycerophosphate (dihexadec-9-enoyl, n-C16:1) → Phosphatidylglycerol (dihexadec-9-enoyl, n-C16:1) + Phosphate  (periplasm)
   Genes: WP_035257076.1

79. Phospholipase A2 (phosphatidylglycerol, n-C16:1) (periplasm)
   H2O + Phosphatidylglycerol (dihexadec-9-enoyl, n-C16:1) → 1-Acyl-sn-glycero-3-phosphoglycerol (n-C16:1) + H+ + Hexadecenoate (n-C16:1)  (periplasm)

80. Lysophospholipase L1 (2-acylglycerophosphoglycerol, n-C16:1) (periplasm)
   1-Acyl-sn-glycero-3-phosphoglycerol (n-C16:1) + H2O → Glycerophosphoglycerol + H+ + Hexadecenoate (n-C16:1)  (periplasm)
   Genes: WP_035260587.1

81. Phosphatidylglycerol phosphate phosphatase (periplasm, n-C18:0), EC 3.1.3.27
   H2O + Phosphatidylglycerophosphate (dioctadecanoyl, n-C18:0) → Phosphatidylglycerol (dioctadecanoyl, n-C18:0) + Phosphate  (periplasm)
   Genes: WP_035257076.1

82. Phospholipase A2 (phosphatidylglycerol, n-C18:0) (periplasm)
   H2O + Phosphatidylglycerol (dioctadecanoyl, n-C18:0) → 1-Acyl-sn-glycero-3-phosphoglycerol (n-C18:0) + H+ + Octadecanoate (n-C18:0)  (periplasm)

83. Lysophospholipase L1 (2-acylglycerophosphoglycerol, n-C18:0) (periplasm)
   1-Acyl-sn-glycero-3-phosphoglycerol (n-C18:0) + H2O → Glycerophosphoglycerol + H+ + Octadecanoate (n-C18:0)  (periplasm)
   Genes: WP_035260587.1

84. Phosphatidylglycerol phosphate phosphatase (periplasm, n-C18:1), EC 3.1.3.27
   H2O + Phosphatidylglycerophosphate (dioctadec-11-enoyl, n-C18:1) → Phosphatidylglycerol (dioctadec-11-enoyl, n-C18:1) + Phosphate  (periplasm)
   Genes: WP_035257076.1

85. Phospholipase A2 (phosphatidylglycerol, n-C18:1) (periplasm)
   H2O + Phosphatidylglycerol (dioctadec-11-enoyl, n-C18:1) → 1-Acyl-sn-glycero-3-phosphoglycerol (n-C18:1) + H+ + Octadecenoate (n-C18:1)  (periplasm)

86. Lysophospholipase L1 (2-acylglycerophosphoglycerol, n-C18:1) (periplasm)
   1-Acyl-sn-glycero-3-phosphoglycerol (n-C18:1) + H2O → Glycerophosphoglycerol + H+ + Octadecenoate (n-C18:1)  (periplasm)
   Genes: WP_035260587.1

87. Phospholipase A2 (phosphatidate, n-C12:0) (periplasm), EC 3.1.1.4
   H2O + 1,2-didodecanoyl-sn-glycerol 3-phosphate → 1-dodecanoyl-sn-glycerol 3-phosphate + Dodecanoate (n-C12:0) + H+  (periplasm)

88. Lysophospholipase L1 (2-acylglycerophosphotidate, n-C12:0) (periplasm), EC 3.1.1.5
   1-dodecanoyl-sn-glycerol 3-phosphate + H2O → Dodecanoate (n-C12:0) + Glycerol 3-phosphate + H+  (periplasm)
   Genes: WP_035260587.1

89. Phospholipase A2 (phosphatidate, n-C14:0) (periplasm), EC 3.1.1.4
   H2O + 1,2-ditetradecanoyl-sn-glycerol 3-phosphate → 1-tetradecanoyl-sn-glycerol 3-phosphate + H+ + Tetradecanoate (n-C14:0)  (periplasm)

90. Lysophospholipase L1 (2-acylglycerophosphotidate, n-C14:0) (periplasm), EC 3.1.1.5
   1-tetradecanoyl-sn-glycerol 3-phosphate + H2O → Glycerol 3-phosphate + H+ + Tetradecanoate (n-C14:0)  (periplasm)
   Genes: WP_035260587.1

91. Phospholipase A2 (phosphatidate, n-C14:1) (periplasm), EC 3.1.1.4
   H2O + 1,2-ditetradec-7-enoyl-sn-glycerol 3-phosphate → 1-tetradec-7-enoyl-sn-glycerol 3-phosphate + H+ + Tetradecenoate (n-C14:1)  (periplasm)

92. Lysophospholipase L1 (2-acylglycerophosphotidate, n-C14:1) (periplasm), EC 3.1.1.5
   1-tetradec-7-enoyl-sn-glycerol 3-phosphate + H2O → Glycerol 3-phosphate + H+ + Tetradecenoate (n-C14:1)  (periplasm)
   Genes: WP_035260587.1

93. Phospholipase A2 (phosphatidate, n-C16:0) (periplasm), EC 3.1.1.4
   H2O + 1,2-dihexadecanoyl-sn-glycerol 3-phosphate → 1-hexadecanoyl-sn-glycerol 3-phosphate + H+ + Hexadecanoate (n-C16:0)  (periplasm)

94. Lysophospholipase L1 (2-acylglycerophosphotidate, n-C16:0) (periplasm), EC 3.1.1.5
   1-hexadecanoyl-sn-glycerol 3-phosphate + H2O → Glycerol 3-phosphate + H+ + Hexadecanoate (n-C16:0)  (periplasm)
   Genes: WP_035260587.1

95. Phospholipase A2 (phosphatidate, n-C16:1) (periplasm)
   H2O + 1,2-dihexadec-9-enoyl-sn-glycerol 3-phosphate → 1-hexadec-9-enoyl-sn-glycerol 3-phosphate + H+ + Hexadecenoate (n-C16:1)  (periplasm)

96. Lysophospholipase L1 (2-acylglycerophosphotidate, n-C16:1) (periplasm)
   1-hexadec-9-enoyl-sn-glycerol 3-phosphate + H2O → Glycerol 3-phosphate + H+ + Hexadecenoate (n-C16:1)  (periplasm)
   Genes: WP_035260587.1

97. Phospholipase A2 (phosphatidate, n-C18:0) (periplasm), EC 3.1.1.4
   H2O + 1,2-dioctadecanoyl-sn-glycerol 3-phosphate → 1-octadecanoyl-sn-glycerol 3-phosphate + H+ + Octadecanoate (n-C18:0)  (periplasm)

98. Lysophospholipase L1 (2-acylglycerophosphotidate, n-C18:0) (periplasm), EC 3.1.1.5
   1-octadecanoyl-sn-glycerol 3-phosphate + H2O → Glycerol 3-phosphate + H+ + Octadecanoate (n-C18:0)  (periplasm)
   Genes: WP_035260587.1

99. Phospholipase A2 (phosphatidate, n-C18:1) (periplasm)
   H2O + 1,2-dioctadec-11-enoyl-sn-glycerol 3-phosphate → 1-octadec-11-enoyl-sn-glycerol 3-phosphate + H+ + Octadecenoate (n-C18:1)  (periplasm)

100. Lysophospholipase L1 (2-acylglycerophosphotidate, n-C18:1) (periplasm)
   1-octadec-11-enoyl-sn-glycerol 3-phosphate + H2O → Glycerol 3-phosphate + H+ + Octadecenoate (n-C18:1)  (periplasm)
   Genes: WP_035260587.1

101. Phospholipase A2 (phosphatidylethanolamine, n-C12:0) (periplasm)
   H2O + Phosphatidylethanolamine (didodecanoyl, n-C12:0) → 1-Acyl-sn-glycero-3-phosphoethanolamine (n-C12:0) + Dodecanoate (n-C12:0) + H+  (periplasm)

102. Lysophospholipase L1 (2-acylglycerophosphoethanolamine, n-C12:0) (periplasm)
   1-Acyl-sn-glycero-3-phosphoethanolamine (n-C12:0) + H2O → Dodecanoate (n-C12:0) + Sn-Glycero-3-phosphoethanolamine + H+  (periplasm)
   Genes: WP_035260587.1

103. Phospholipase A2 (phosphatidylethanolamine, n-C14:0) (periplasm)
   H2O + Phosphatidylethanolamine (ditetradecanoyl, n-C14:0) → 1-Acyl-sn-glycero-3-phosphoethanolamine (n-C14:0) + H+ + Tetradecanoate (n-C14:0)  (periplasm)

104. Lysophospholipase L1 (2-acylglycerophosphoethanolamine, n-C14:0) (periplasm)
   1-Acyl-sn-glycero-3-phosphoethanolamine (n-C14:0) + H2O → Sn-Glycero-3-phosphoethanolamine + H+ + Tetradecanoate (n-C14:0)  (periplasm)
   Genes: WP_035260587.1

105. Phospholipase A2 (phosphatidylethanolamine, n-C14:1) (periplasm)
   H2O + Phosphatidylethanolamine (ditetradec-7-enoyl, n-C14:1) → 1-Acyl-sn-glycero-3-phosphoethanolamine (n-C14:1) + H+ + Tetradecenoate (n-C14:1)  (periplasm)

106. Lysophospholipase L1 (2-acylglycerophosphoethanolamine, n-C14:1) (periplasm)
   1-Acyl-sn-glycero-3-phosphoethanolamine (n-C14:1) + H2O → Sn-Glycero-3-phosphoethanolamine + H+ + Tetradecenoate (n-C14:1)  (periplasm)
   Genes: WP_035260587.1

107. Phospholipase A2 (phosphatidylethanolamine, n-C16:0) (periplasm)
   H2O + Phosphatidylethanolamine (dihexadecanoyl, n-C16:0) → 1-Acyl-sn-glycero-3-phosphoethanolamine (n-C16:0) + H+ + Hexadecanoate (n-C16:0)  (periplasm)

108. Lysophospholipase L1 (2-acylglycerophosphoethanolamine, n-C16:0) (periplasm)
   1-Acyl-sn-glycero-3-phosphoethanolamine (n-C16:0) + H2O → Sn-Glycero-3-phosphoethanolamine + H+ + Hexadecanoate (n-C16:0)  (periplasm)
   Genes: WP_035260587.1

109. Phospholipase A2 (phosphatidylethanolamine, n-C16:1) (periplasm)
   H2O + Phosphatidylethanolamine (dihexadec-9enoyl, n-C16:1) → 1-Acyl-sn-glycero-3-phosphoethanolamine (n-C16:1) + H+ + Hexadecenoate (n-C16:1)  (periplasm)

110. Lysophospholipase L1 (2-acylglycerophosphoethanolamine, n-C16:1) (periplasm)
   1-Acyl-sn-glycero-3-phosphoethanolamine (n-C16:1) + H2O → Sn-Glycero-3-phosphoethanolamine + H+ + Hexadecenoate (n-C16:1)  (periplasm)
   Genes: WP_035260587.1

111. Phospholipase A2 (phosphatidylethanolamine, n-C18:0) (periplasm)
   H2O + Phosphatidylethanolamine (dioctadecanoyl, n-C18:0) → 1-Acyl-sn-glycero-3-phosphoethanolamine (n-C18:0) + H+ + Octadecanoate (n-C18:0)  (periplasm)

112. Lysophospholipase L1 (2-acylglycerophosphoethanolamine, n-C18:0) (periplasm)
   1-Acyl-sn-glycero-3-phosphoethanolamine (n-C18:0) + H2O → Sn-Glycero-3-phosphoethanolamine + H+ + Octadecanoate (n-C18:0)  (periplasm)
   Genes: WP_035260587.1

113. Phospholipase A2 (phosphatidylethanolamine, n-C18:1) (periplasm)
   H2O + Phosphatidylethanolamine (dioctadec-11-enoyl, n-C18:1) → 1-Acyl-sn-glycero-3-phosphoethanolamine (n-C18:1) + H+ + Octadecenoate (n-C18:1)  (periplasm)

114. Lysophospholipase L1 (2-acylglycerophosphoethanolamine, n-C18:1) (periplasm)
   1-Acyl-sn-glycero-3-phosphoethanolamine (n-C18:1) + H2O → Sn-Glycero-3-phosphoethanolamine + H+ + Octadecenoate (n-C18:1)  (periplasm)
   Genes: WP_035260587.1

Subsystem: Glycerophospholipid metabolism